Organism: Magnolia biondii
Source: MapMan bin assignment (PLAZA 5.0)

DSP complex (6):
MBI03_g13094_MAGBIO, MBI04_g30788_MAGBIO, MBI04_g30789_MAGBIO, MBI07_g42017_MAGBIO, MBI09_g02137_MAGBIO, MBI13_g29518_MAGBIO

MapMan bin: RNA processing > RNA 3'-end processing > snRNA maturation
Identifier: 16.3.2
Parent bin: RNA processing > RNA 3'-end processing
Child terms with annotated genes: RNA processing > RNA 3'-end processing > snRNA maturation > DSP snRNA processing complex (6)
